Organism: Medicago truncatula
Source: PlantRegMap
Method: promoter scan with the factor's binding motif, no further support

Genes with the motif in their promoter (1053):
Medtr0002s0090, Medtr0002s0120, Medtr0004s0510, Medtr0009s0240, Medtr0014s0250, Medtr0021s0190, Medtr0021s0200, Medtr0022s0370, Medtr0023s0260, Medtr0036s0240, Medtr0044s0180, Medtr0052s0130, Medtr0053s0020, Medtr0055s0110, Medtr0063s0100, Medtr0064s0010, Medtr0073s0020, Medtr0082s0030, Medtr0083s0120, Medtr0139s0020, Medtr0148s0110, Medtr0155s0050, Medtr0163s0020, Medtr0172s0010, Medtr0199s0030,
Medtr0287s0050, Medtr0317s0050, Medtr0350s0030, Medtr0443s0040, Medtr0475s0030, Medtr0511s0020, Medtr0512s0010, Medtr0645s0020, Medtr0649s0020, Medtr0684s0020, Medtr0722s0020, Medtr0735s0010, Medtr0818s0040, Medtr0991s0010, Medtr1012s0010, Medtr1068s0010, Medtr1207s0010, Medtr1279s0010, Medtr1399s0010, Medtr1509s0010, Medtr1522s0010, Medtr1529s0010, Medtr1735s0010, Medtr1759s0010, Medtr1856s0010,
Medtr1g007990, Medtr1g008230, Medtr1g008970, Medtr1g009210, Medtr1g009220, Medtr1g009610, Medtr1g011610, Medtr1g012980, Medtr1g013320, Medtr1g013430, Medtr1g013560, Medtr1g013600, Medtr1g014110, Medtr1g015850, Medtr1g016950, Medtr1g016970, Medtr1g017340, Medtr1g019120, Medtr1g019910, Medtr1g021100, Medtr1g021280, Medtr1g025920, Medtr1g026100, Medtr1g026240, Medtr1g026310,
Medtr1g026350, Medtr1g026430, Medtr1g026470, Medtr1g026590, Medtr1g027410, Medtr1g027580, Medtr1g027850, Medtr1g027950, Medtr1g028250, Medtr1g029720, Medtr1g030450, Medtr1g032070, Medtr1g033110, Medtr1g034450, Medtr1g036610, Medtr1g036800, Medtr1g037340, Medtr1g038885, Medtr1g039350, Medtr1g040475, Medtr1g040560, Medtr1g041225, Medtr1g041300, Medtr1g042310, Medtr1g043380,
Medtr1g043730, Medtr1g044095, Medtr1g045930, Medtr1g047060, Medtr1g050385, Medtr1g050462, Medtr1g051155, Medtr1g053160, Medtr1g053975, Medtr1g054660, Medtr1g055135, Medtr1g059060, Medtr1g059270, Medtr1g059580, Medtr1g059880, Medtr1g061170, Medtr1g061190, Medtr1g061250, Medtr1g061550, Medtr1g068910, Medtr1g068920, Medtr1g069445, Medtr1g069945, Medtr1g070050, Medtr1g070110,
Medtr1g070515, Medtr1g071140, Medtr1g071630, Medtr1g072290, Medtr1g073520, Medtr1g074310, Medtr1g075060, Medtr1g075260, Medtr1g076880, Medtr1g077170, Medtr1g077700, Medtr1g078150, Medtr1g078210, Medtr1g079300, Medtr1g079900, Medtr1g079910, Medtr1g080380, Medtr1g080590, Medtr1g081425, Medtr1g081440, Medtr1g082810, Medtr1g083950, Medtr1g085150, Medtr1g085420, Medtr1g086000,
Medtr1g086010, Medtr1g086050, Medtr1g087330, Medtr1g087470, Medtr1g088180, Medtr1g089280, Medtr1g090100, Medtr1g090310, Medtr1g090520, Medtr1g090630, Medtr1g090723, Medtr1g090743, Medtr1g090813, Medtr1g092680, Medtr1g092870, Medtr1g095360, Medtr1g095680, Medtr1g095830, Medtr1g095940, Medtr1g096870, Medtr1g097330, Medtr1g097390, Medtr1g098250, Medtr1g099390, Medtr1g100375,
Medtr1g100385, Medtr1g100607, Medtr1g100990, Medtr1g102030, Medtr1g102335, Medtr1g102520, Medtr1g102920, Medtr1g103450, Medtr1g103660, Medtr1g104820, Medtr1g105515, Medtr1g106955, Medtr1g107135, Medtr1g107410, Medtr1g107525, Medtr1g108340, Medtr1g108500, Medtr1g110310, Medtr1g111180, Medtr1g112960, Medtr1g113050, Medtr1g116790, Medtr1g471070, Medtr2152s0010, Medtr2g005110,
Medtr2g005340, Medtr2g006770, Medtr2g007330, Medtr2g008220, Medtr2g008290, Medtr2g008590, Medtr2g009080, Medtr2g009180, Medtr2g009330, Medtr2g009810, Medtr2g010120, Medtr2g010900, Medtr2g011055, Medtr2g013110, Medtr2g013990, Medtr2g014290, Medtr2g014680, Medtr2g016500, Medtr2g017540, Medtr2g017550, Medtr2g017915, Medtr2g018990, Medtr2g019320, Medtr2g020010, Medtr2g020360,
Medtr2g020950, Medtr2g022120, Medtr2g022530, Medtr2g022540, Medtr2g022840, Medtr2g023450, Medtr2g024290, Medtr2g025315, Medtr2g027530, Medtr2g027740, Medtr2g029120, Medtr2g029815, Medtr2g030020, Medtr2g031570, Medtr2g031910, Medtr2g032720, Medtr2g032780, Medtr2g033485, Medtr2g034230, Medtr2g034830, Medtr2g035310, Medtr2g035430, Medtr2g035660, Medtr2g038020, Medtr2g039687,
Medtr2g039890, Medtr2g039903, Medtr2g040580, Medtr2g042540, Medtr2g043020, Medtr2g043040, Medtr2g045440, Medtr2g046590, Medtr2g047200, Medtr2g049200, Medtr2g055320, Medtr2g058330, Medtr2g058580, Medtr2g058670, Medtr2g066040, Medtr2g068990, Medtr2g069420, Medtr2g070160, Medtr2g072450, Medtr2g072850, Medtr2g073180, Medtr2g073240, Medtr2g073570, Medtr2g078040, Medtr2g079560,
Medtr2g081080, Medtr2g081870, Medtr2g083920, Medtr2g084630, Medtr2g086040, Medtr2g086740, Medtr2g086780, Medtr2g086830, Medtr2g087400, Medtr2g088020, Medtr2g089020, Medtr2g089070, Medtr2g089470, Medtr2g090165, Medtr2g090295, Medtr2g090455, Medtr2g090480, Medtr2g093790, Medtr2g094020, Medtr2g094130, Medtr2g094150, Medtr2g094160, Medtr2g094740, Medtr2g095340, Medtr2g095830,
Medtr2g098015, Medtr2g098310, Medtr2g099890, Medtr2g101983, Medtr2g101990, Medtr2g102020, Medtr2g102030, Medtr2g103150, Medtr2g103500, Medtr2g104770, Medtr2g104930, Medtr2g105380, Medtr2g435740, Medtr2g435800, Medtr2g436380, Medtr2g436540, Medtr2g436750, Medtr2g436910, Medtr2g438200, Medtr2g438830, Medtr2g439250, Medtr2g445250, Medtr2g449760, Medtr2g449780, Medtr2g449830,
Medtr2g451430, Medtr2g461200, Medtr2g461970, Medtr3g005100, Medtr3g006740, Medtr3g007390, Medtr3g007670, Medtr3g007710, Medtr3g009510, Medtr3g011120, Medtr3g011210, Medtr3g012150, Medtr3g014540, Medtr3g016340, Medtr3g017610, Medtr3g020670, Medtr3g021205, Medtr3g021450, Medtr3g022000, Medtr3g023510, Medtr3g026170, Medtr3g026240, Medtr3g027295, Medtr3g029800, Medtr3g030240,
Medtr3g030480, Medtr3g030790, Medtr3g030800, Medtr3g031320, Medtr3g031740, Medtr3g033810, Medtr3g034660, Medtr3g035130, Medtr3g035500, Medtr3g037710, Medtr3g040260, Medtr3g040410, Medtr3g040430, Medtr3g041730, Medtr3g047140, Medtr3g047220, Medtr3g047390, Medtr3g048390, Medtr3g050340, Medtr3g051530, Medtr3g052940, Medtr3g053120, Medtr3g053400, Medtr3g056100, Medtr3g058980,
Medtr3g060260, Medtr3g061400, Medtr3g065370, Medtr3g065605, Medtr3g068175, Medtr3g069080, Medtr3g069570, Medtr3g070480, Medtr3g071890, Medtr3g072930, Medtr3g074670, Medtr3g076550, Medtr3g076650, Medtr3g077080, Medtr3g077200, Medtr3g077910, Medtr3g077990, Medtr3g078490, Medtr3g078780, Medtr3g079900, Medtr3g080960, Medtr3g080980, Medtr3g082170, Medtr3g082330, Medtr3g083620,
Medtr3g085150, Medtr3g085190, Medtr3g085640, Medtr3g086190, Medtr3g087290, Medtr3g088880, Medtr3g088890, Medtr3g090920, Medtr3g090940, Medtr3g090955, Medtr3g093185, Medtr3g093790, Medtr3g093970, Medtr3g094990, Medtr3g096160, Medtr3g096300, Medtr3g096920, Medtr3g096940, Medtr3g097370, Medtr3g098170, Medtr3g098310, Medtr3g098750, Medtr3g099010, Medtr3g099350, Medtr3g099500,
Medtr3g100380, Medtr3g100690, Medtr3g101010, Medtr3g101680, Medtr3g101850, Medtr3g102790, Medtr3g104430, Medtr3g104740, Medtr3g104790, Medtr3g105190, Medtr3g105390, Medtr3g105540, Medtr3g105560, Medtr3g105595, Medtr3g105950, Medtr3g105960, Medtr3g106100, Medtr3g106920, Medtr3g106930, Medtr3g107490, Medtr3g108460, Medtr3g109010, Medtr3g109280, Medtr3g109430, Medtr3g109440,
Medtr3g110172, Medtr3g110198, Medtr3g113260, Medtr3g115910, Medtr3g116440, Medtr3g116450, Medtr3g116570, Medtr3g116595, Medtr3g117010, Medtr3g117140, Medtr3g117530, Medtr3g117710, Medtr3g117800, Medtr3g118200, Medtr3g118520, Medtr3g408390, Medtr3g448430, Medtr3g449390, Medtr3g450670, Medtr3g452610, Medtr3g462060, Medtr3g462080, Medtr3g462100, Medtr3g462790, Medtr3g463590,
Medtr3g464000, Medtr3g464170, Medtr3g464250, Medtr3g464310, Medtr3g464660, Medtr3g465280, Medtr3g465780, Medtr3g465800, Medtr3g491560, Medtr4g005090, Medtr4g006560, Medtr4g007850, Medtr4g008090, Medtr4g009410, Medtr4g009620, Medtr4g010650, Medtr4g011920, Medtr4g015220, Medtr4g016120, Medtr4g019280, Medtr4g021380, Medtr4g024830, Medtr4g025710, Medtr4g025930, Medtr4g026500,
Medtr4g027245, Medtr4g027980, Medtr4g028080, Medtr4g029030, Medtr4g029500, Medtr4g031400, Medtr4g031410, Medtr4g031500, Medtr4g031755, Medtr4g031785, Medtr4g031820, Medtr4g032905, Medtr4g033270, Medtr4g034030, Medtr4g036335, Medtr4g036980, Medtr4g037580, Medtr4g039440, Medtr4g046090, Medtr4g049480, Medtr4g050060, Medtr4g052920, Medtr4g052930, Medtr4g053360, Medtr4g054580,
Medtr4g056100, Medtr4g058710, Medtr4g060890, Medtr4g061070, Medtr4g062270, Medtr4g062340, Medtr4g063620, Medtr4g064897, Medtr4g065150, Medtr4g068730, Medtr4g068780, Medtr4g069680, Medtr4g070200, Medtr4g071040, Medtr4g071050, Medtr4g072790, Medtr4g073280, Medtr4g074140, Medtr4g075610, Medtr4g076525, Medtr4g076530, Medtr4g077190, Medtr4g077700, Medtr4g077947, Medtr4g077950,
Medtr4g078240, Medtr4g078683, Medtr4g079610, Medtr4g081270, Medtr4g082980, Medtr4g083360, Medtr4g085660, Medtr4g085930, Medtr4g086830, Medtr4g086860, Medtr4g087350, Medtr4g087560, Medtr4g087690, Medtr4g092590, Medtr4g092910, Medtr4g092920, Medtr4g094060, Medtr4g094222, Medtr4g094640, Medtr4g094725, Medtr4g095490, Medtr4g096760, Medtr4g096770, Medtr4g096920, Medtr4g097950,
Medtr4g099380, Medtr4g100590, Medtr4g101030, Medtr4g102650, Medtr4g103390, Medtr4g103620, Medtr4g103865, Medtr4g104640, Medtr4g104830, Medtr4g105200, Medtr4g105550, Medtr4g106370, Medtr4g107780, Medtr4g109610, Medtr4g112350, Medtr4g113990, Medtr4g114210, Medtr4g115510, Medtr4g115630, Medtr4g117610, Medtr4g117660, Medtr4g117980, Medtr4g117990, Medtr4g119250, Medtr4g120080,
Medtr4g120130, Medtr4g120720, Medtr4g120880, Medtr4g121940, Medtr4g123020, Medtr4g123553, Medtr4g125530, Medtr4g126200, Medtr4g127770, Medtr4g129455, Medtr4g129480, Medtr4g130620, Medtr4g131740, Medtr4g131850, Medtr4g132910, Medtr4g133760, Medtr4g134250, Medtr5g004630, Medtr5g004680, Medtr5g004770, Medtr5g005530, Medtr5g006640, Medtr5g006830, Medtr5g007340, Medtr5g007670,
Medtr5g007717, Medtr5g007730, Medtr5g008670, Medtr5g010940, Medtr5g011660, Medtr5g013230, Medtr5g013820, Medtr5g015470, Medtr5g015790, Medtr5g016480, Medtr5g016560, Medtr5g016630, Medtr5g018480, Medtr5g019350, Medtr5g019870, Medtr5g020650, Medtr5g020660, Medtr5g021030, Medtr5g021380, Medtr5g022210, Medtr5g022250, Medtr5g022650, Medtr5g024120, Medtr5g024960, Medtr5g024990,
Medtr5g025290, Medtr5g026440, Medtr5g027095, Medtr5g027790, Medtr5g027910, Medtr5g028280, Medtr5g029120, Medtr5g029635, Medtr5g029650, Medtr5g030070, Medtr5g031760, Medtr5g032150, Medtr5g032930, Medtr5g033790, Medtr5g034050, Medtr5g034060, Medtr5g034260, Medtr5g034290, Medtr5g034440, Medtr5g035590, Medtr5g041320, Medtr5g043450, Medtr5g044040, Medtr5g046540, Medtr5g047390,
Medtr5g049260, Medtr5g049270, Medtr5g053610, Medtr5g054100, Medtr5g054910, Medtr5g055170, Medtr5g055650, Medtr5g055720, Medtr5g057460, Medtr5g062800, Medtr5g064150, Medtr5g065560, Medtr5g065720, Medtr5g066690, Medtr5g066770, Medtr5g066780, Medtr5g067240, Medtr5g067510, Medtr5g067740, Medtr5g069645, Medtr5g069690, Medtr5g069870, Medtr5g071570, Medtr5g072140, Medtr5g072860,
Medtr5g073165, Medtr5g073270, Medtr5g077245, Medtr5g078235, Medtr5g079730, Medtr5g079870, Medtr5g080590, Medtr5g081480, Medtr5g082730, Medtr5g083410, Medtr5g083420, Medtr5g083540, Medtr5g084550, Medtr5g085950, Medtr5g087720, Medtr5g088210, Medtr5g088350, Medtr5g088450, Medtr5g088780, Medtr5g089915, Medtr5g090067, Medtr5g090620, Medtr5g090910, Medtr5g091570, Medtr5g091975,
Medtr5g092440, Medtr5g093090, Medtr5g093570, Medtr5g093940, Medtr5g094140, Medtr5g094850, Medtr5g095150, Medtr5g095190, Medtr5g095810, Medtr5g095980, Medtr5g096460, Medtr5g464700, Medtr6g004400, Medtr6g007040, Medtr6g007737, Medtr6g007767, Medtr6g009610, Medtr6g011760, Medtr6g013475, Medtr6g015320, Medtr6g015475, Medtr6g015750, Medtr6g015890, Medtr6g015895, Medtr6g016430,
Medtr6g016435, Medtr6g016670, Medtr6g016870, Medtr6g024205, Medtr6g027670, Medtr6g029435, Medtr6g033435, Medtr6g033565, Medtr6g033910, Medtr6g034680, Medtr6g035100, Medtr6g036790, Medtr6g038330, Medtr6g039370, Medtr6g042530, Medtr6g044130, Medtr6g044740, Medtr6g046370, Medtr6g046600, Medtr6g047600, Medtr6g048050, Medtr6g048310, Medtr6g051405, Medtr6g053720, Medtr6g053980,
Medtr6g054890, Medtr6g059330, Medtr6g059930, Medtr6g060410, Medtr6g060550, Medtr6g061630, Medtr6g069200, Medtr6g069510, Medtr6g071675, Medtr6g074890, Medtr6g080210, Medtr6g080710, Medtr6g080910, Medtr6g081745, Medtr6g084060, Medtr6g085100, Medtr6g087750, Medtr6g088415, Medtr6g088845, Medtr6g090515, Medtr6g090520, Medtr6g092533, Medtr6g092580, Medtr6g452880, Medtr6g453030,
Medtr6g461650, Medtr6g461770, Medtr6g464870, Medtr6g477770, Medtr7g006230, Medtr7g009090, Medtr7g010790, Medtr7g010870, Medtr7g012870, Medtr7g013220, Medtr7g013370, Medtr7g016800, Medtr7g016820, Medtr7g017130, Medtr7g017160, Medtr7g017170, Medtr7g017270, Medtr7g018110, Medtr7g019160, Medtr7g020830, Medtr7g021040, Medtr7g022050, Medtr7g023030, Medtr7g025040, Medtr7g025575,
Medtr7g026120, Medtr7g026215, Medtr7g028482, Medtr7g029505, Medtr7g029655, Medtr7g033150, Medtr7g033155, Medtr7g033720, Medtr7g034265, Medtr7g034390, Medtr7g038990, Medtr7g044980, Medtr7g045350, Medtr7g051850, Medtr7g051870, Medtr7g052280, Medtr7g056073, Medtr7g056233, Medtr7g056237, Medtr7g056290, Medtr7g056373, Medtr7g056613, Medtr7g056820, Medtr7g056823, Medtr7g059225,
Medtr7g060770, Medtr7g065230, Medtr7g066220, Medtr7g069120, Medtr7g069700, Medtr7g069750, Medtr7g070240, Medtr7g070740, Medtr7g070910, Medtr7g074190, Medtr7g075910, Medtr7g075960, Medtr7g076360, Medtr7g076370, Medtr7g078340, Medtr7g078990, Medtr7g079290, Medtr7g079310, Medtr7g079410, Medtr7g080380, Medtr7g081020, Medtr7g081590, Medtr7g081795, Medtr7g082590, Medtr7g083520,
Medtr7g084810, Medtr7g087190, Medtr7g087900, Medtr7g088060, Medtr7g089440, Medtr7g089470, Medtr7g089600, Medtr7g090160, Medtr7g090730, Medtr7g090820, Medtr7g091560, Medtr7g092580, Medtr7g092620, Medtr7g093130, Medtr7g093170, Medtr7g094220, Medtr7g095110, Medtr7g095500, Medtr7g095630, Medtr7g096120, Medtr7g096570, Medtr7g096630, Medtr7g096720, Medtr7g096730, Medtr7g096780,
Medtr7g099130, Medtr7g099950, Medtr7g100370, Medtr7g101060, Medtr7g101210, Medtr7g102730, Medtr7g102990, Medtr7g103610, Medtr7g103900, Medtr7g104630, Medtr7g104760, Medtr7g104785, Medtr7g105250, Medtr7g106080, Medtr7g106190, Medtr7g106580, Medtr7g108500, Medtr7g108730, Medtr7g108890, Medtr7g111390, Medtr7g111450, Medtr7g111540, Medtr7g112417, Medtr7g112850, Medtr7g112860,
Medtr7g113405, Medtr7g114810, Medtr7g115040, Medtr7g115410, Medtr7g115460, Medtr7g115470, Medtr7g117410, Medtr7g117890, Medtr7g451180, Medtr7g461350, Medtr8g007035, Medtr8g007325, Medtr8g009590, Medtr8g009820, Medtr8g010200, Medtr8g010750, Medtr8g012300, Medtr8g012970, Medtr8g013930, Medtr8g015290, Medtr8g016260, Medtr8g016985, Medtr8g017060, Medtr8g017440, Medtr8g018280,
Medtr8g018690, Medtr8g018735, Medtr8g018910, Medtr8g020990, Medtr8g021225, Medtr8g021330, Medtr8g022820, Medtr8g023320, Medtr8g027530, Medtr8g027785, Medtr8g028600, Medtr8g028655, Medtr8g028710, Medtr8g028750, Medtr8g032250, Medtr8g032290, Medtr8g032540, Medtr8g035780, Medtr8g037205, Medtr8g037810, Medtr8g038550, Medtr8g038785, Medtr8g039570, Medtr8g039980, Medtr8g040043,
Medtr8g040050, Medtr8g040390, Medtr8g041510, Medtr8g043450, Medtr8g056800, Medtr8g057775, Medtr8g058965, Medtr8g059205, Medtr8g059345, Medtr8g061995, Medtr8g062130, Medtr8g064440, Medtr8g064820, Medtr8g066860, Medtr8g067030, Medtr8g068900, Medtr8g069990, Medtr8g070580, Medtr8g072800, Medtr8g075480, Medtr8g076580, Medtr8g076740, Medtr8g078870, Medtr8g079335, Medtr8g079475,
Medtr8g080000, Medtr8g080140, Medtr8g087000, Medtr8g088110, Medtr8g088600, Medtr8g089260, Medtr8g090155, Medtr8g091600, Medtr8g091620, Medtr8g092080, Medtr8g092440, Medtr8g093950, Medtr8g093970, Medtr8g094290, Medtr8g094410, Medtr8g094580, Medtr8g094665, Medtr8g095080, Medtr8g095680, Medtr8g098695, Medtr8g098805, Medtr8g098940, Medtr8g099325, Medtr8g099655, Medtr8g099725,
Medtr8g100105, Medtr8g101740, Medtr8g103730, Medtr8g104120, Medtr8g104310, Medtr8g104330, Medtr8g104340, Medtr8g105355, Medtr8g105450, Medtr8g105540, Medtr8g106560, Medtr8g106660, Medtr8g107150, Medtr8g107620, Medtr8g442660, Medtr8g442670, Medtr8g446750, Medtr8g463130, Medtr8g463210, Medtr8g463880, Medtr8g463920, Medtr8g464200, Medtr8g465870, Medtr8g465970, Medtr8g469050,
Medtr8g469160, Medtr8g471060, Medtr8g479440

Regulon: Medtr4g110040 targets
